Organism: Homo sapiens
Evidence: text mining, prediction, high-throughput screens or automatic expansion of pathway diagrams; not curated as such by hand

Text-mined or predicted regulation:
1. CDK2 (Cyclin-dependent kinase 2) acts on [this gene product] [NetworKIN; PMID 17570479]
2. GSK3B (Glycogen synthase kinase-3 beta) acts on [this gene product] [NetworKIN; PMID 17570479]
3. MAPK8 (Mitogen-activated protein kinase 8) acts on [this gene product] [NetworKIN; PMID 17570479]
4. E2F4 (Transcription factor E2F4) regulates transcription of [this gene product] [HTRIdb, PAZAR, DoRothEA confidence D; PMID 17531812]
5. Transcription factors without a cited paper, each regulates transcription of [this gene product]: CEBPA, EGR1, ETS1, FOXP1, GATA3, MITF, SOX2, SPI1, STAT1, TFAP2C, ZNF263 [PAZAR, DoRothEA confidence D]; CTCF, ESR1 [PAZAR, ReMap, DoRothEA confidence B]; CUX1, ESR2, HBP1, HMGN3, NR2F2, NRF1, RARA, SRF, TFAP2A, THAP1, ZNF384 [ReMap, DoRothEA confidence D]; FOS [HOCOMOCO, PAZAR, DoRothEA confidence C]; FOXA1 [ENCODE-proximal, PAZAR, DoRothEA confidence D]; FOXA2 [ENCODE-proximal]; HNF4A [ENCODE-proximal, PAZAR, ReMap, DoRothEA confidence B]; TGIF2 [JASPAR, ReMap, DoRothEA confidence C]
6. Phosphorylation at Thr533 by CDK2 [KEA; PMID 17570479]; GSK3B [KEA; PMID 17570479]; MAPK8 [KEA; PMID 17570479]

Target: AKAP1
Identifier: Q92667
Protein name: A-kinase anchor protein 1, mitochondrial